# Taurine and hypotaurine metabolism - Kosakonia sacchari
KEGG pathway ksa00430
Organism: Kosakonia sacchari (Prokaryotes > Bacteria > Enterobacteria > Kosakonia)
Genes are placed on KEGG's reference pathway by orthology. The organism may not use every step.
Class: Metabolism > Metabolism of other amino acids

## Phosphate acetyltransferase-acetate kinase pathway, acetyl-CoA => acetate (module M00579, complete in this genome)
Step 1: Acetyl-CoA <=> Acetyl phosphate. Acetyl-CoA + Orthophosphate <=> CoA + Acetyl phosphate (R00230, EC 2.3.1.8). Catalysed by phosphate acetyltransferase: C813_23075.
Step 2: Acetyl phosphate <=> Acetate. ATP + Acetate <=> ADP + Acetyl phosphate (R00315, EC 2.7.2.1). Catalysed by acetate kinase: C813_23080.

## Further reactions
- L-Cysteate => Taurine. L-Cysteate <=> Taurine + CO2 (R01682, EC 4.1.1.15). Catalysed by glutamate decarboxylase: C813_21135.
- 2-Oxoglutarate + Taurine => L-Glutamate + Sulfoacetaldehyde. Taurine + 2-Oxoglutarate <=> Sulfoacetaldehyde + L-Glutamate (R01684, EC 2.6.1.55). Catalysed by taurine---2-oxoglutarate transaminase: C813_08930.
- Sulfoacetaldehyde => 2-Hydroxyethanesulfonate. Sulfoacetaldehyde + NADPH + H+ <=> 2-Hydroxyethanesulfonate + NADP+ (R02600, EC 1.1.1.313). Catalysed by sulfoacetaldehyde reductase: C813_08935.
- Taurine => 5-L-Glutamyl-taurine. (5-L-Glutamyl)-peptide + Taurine <=> Peptide + 5-L-Glutamyl-taurine (R01687, EC 2.3.2.2). Catalysed by gamma-glutamyltranspeptidase / glutathione hydrolase: C813_10440, C813_17025.
- 3-Sulfino-L-alanine => Hypotaurine. 3-Sulfino-L-alanine <=> Hypotaurine + CO2 (R02466, EC 4.1.1.15). Catalysed by glutamate decarboxylase: C813_21135.

## Modules complete in this genome
- Phosphate acetyltransferase-acetate kinase pathway, acetyl-CoA => acetate (M00579)
